A KEGG organism pathway
Organism: Thalassotalea sp. HSM 43 (Prokaryotes > Bacteria > other Gammaproteobacteria > Thalassotalea)
Derived from the reference map by orthology, which does not show that the pathway is active here.

[Reaction sequence 1 (genes listed for only part of it)]
1) UDP-N-acetyl-alpha-D-glucosamine => UDP-3-O-(3-hydroxytetradecanoyl)-N-acetylglucosamine. (3R)-3-Hydroxytetradecanoyl-[acyl-carrier protein] + UDP-N-acetyl-alpha-D-glucosamine <=> Acyl-carrier protein + UDP-3-O-(3-hydroxytetradecanoyl)-N-acetylglucosamine (R04567, EC 2.3.1.129). Catalysed by UDP-N-acetylglucosamine acyltransferase: lpxA (E2K93_14685).
2) UDP-3-O-(3-hydroxytetradecanoyl)-N-acetylglucosamine => UDP-3-O-(3-hydroxytetradecanoyl)-D-glucosamine. UDP-3-O-(3-hydroxytetradecanoyl)-N-acetylglucosamine + H2O <=> UDP-3-O-(3-hydroxytetradecanoyl)-D-glucosamine + Acetate (R04587, EC 3.5.1.108). Catalysed by UDP-3-O-[3-hydroxymyristoyl] N-acetylglucosamine deacetylase: lpxC (E2K93_10745).
3) UDP-3-O-(3-hydroxytetradecanoyl)-D-glucosamine => UDP-2,3-bis(3-hydroxytetradecanoyl)glucosamine. UDP-3-O-(3-hydroxytetradecanoyl)-D-glucosamine + (3R)-3-Hydroxytetradecanoyl-[acyl-carrier protein] <=> UDP-2,3-bis(3-hydroxytetradecanoyl)glucosamine + Acyl-carrier protein (R04550, EC 2.3.1.191). Catalysed by UDP-3-O-[3-hydroxymyristoyl] glucosamine N-acyltransferase: lpxD (E2K93_14675), E2K93_01570.
4) UDP-2,3-bis(3-hydroxytetradecanoyl)glucosamine => Lipid X. Reaction R04549. No gene is listed for this step.
5) UDP-2,3-bis(3-hydroxytetradecanoyl)glucosamine + Lipid X => Lipid A disaccharide. UDP-2,3-bis(3-hydroxytetradecanoyl)glucosamine + Lipid X <=> UDP + Lipid A disaccharide (R04606, EC 2.4.1.182). Catalysed by lipid-A-disaccharide synthase: E2K93_14690.
6) Lipid A disaccharide => 2,3,2'3'-Tetrakis(3-hydroxytetradecanoyl)-D-glucosaminyl-1,6-beta-D-glucosamine 1,4'-bisphosphate. ATP + Lipid A disaccharide <=> ADP + 2,3,2'3'-Tetrakis(3-hydroxytetradecanoyl)-D-glucosaminyl-1,6-beta-D-glucosamine 1,4'-bisphosphate (R04657, EC 2.7.1.130). Catalysed by tetraacyldisaccharide 4'-kinase: lpxK (E2K93_01700).
7) 2,3,2'3'-Tetrakis(3-hydroxytetradecanoyl)-D-glucosaminyl-1,6-beta-D-glucosamine 1,4'-bisphosphate => 3-Deoxy-D-manno-octulosonyl-lipid IV(A). 2,3,2'3'-Tetrakis(3-hydroxytetradecanoyl)-D-glucosaminyl-1,6-beta-D-glucosamine 1,4'-bisphosphate + CMP-3-deoxy-D-manno-octulosonate <=> 3-Deoxy-D-manno-octulosonyl-lipid IV(A) + CMP (R04658, EC 2.4.99.12). Catalysed by 3-deoxy-D-manno-octulosonic-acid transferase: E2K93_06380.
8) 3-Deoxy-D-manno-octulosonyl-lipid IV(A) => KDO2-lipid IVA. 3-Deoxy-D-manno-octulosonyl-lipid IV(A) + CMP-3-deoxy-D-manno-octulosonate <=> KDO2-lipid IVA + CMP (R05074, EC 2.4.99.13). Catalysed by 3-deoxy-D-manno-octulosonic-acid transferase: E2K93_06380.
9) KDO2-lipid IVA => Lauroyl-KDO2-lipid IV(A). Dodecanoyl-[acyl-carrier protein] + KDO2-lipid IVA <=> Lauroyl-KDO2-lipid IV(A) + Acyl-carrier protein (R05146, EC 2.3.1.241). Catalysed by Kdo2-lipid IVA lauroyltransferase/acyltransferase: lpxL (E2K93_04540).
10) Lauroyl-KDO2-lipid IV(A) => KDO2-lipid A. Reaction R05075. No gene is listed for this step.

[Further reactions]
Lipid IVB => Deacyl-lipid IVB. Lipid IVB + H2O <=> Deacyl-lipid IVB + (R)-3-Hydroxymyristic acid (R12198, EC 3.1.1.-). Catalysed by lipid A 3-O-deacylase: E2K93_04825.
2,3,2'3'-Tetrakis(3-hydroxytetradecanoyl)-D-glucosaminyl-1,6-beta-D-glucosamine 1,4'-bisphosphate => Deacyl-lipid IVA. 2,3,2'3'-Tetrakis(3-hydroxytetradecanoyl)-D-glucosaminyl-1,6-beta-D-glucosamine 1,4'-bisphosphate + H2O <=> Deacyl-lipid IVA + (R)-3-Hydroxymyristic acid (R12199, EC 3.1.1.-). Catalysed by lipid A 3-O-deacylase: E2K93_04825.
3-Deoxy-D-manno-octulosonyl-lipid IV(A) => 4-O-Phospho-alpha-Kdo-(2->6)-lipid IVA. 3-Deoxy-D-manno-octulosonyl-lipid IV(A) + ATP <=> 4-O-Phospho-alpha-Kdo-(2->6)-lipid IVA + ADP (R09767, EC 2.7.1.166). Catalysed by 3-deoxy-D-manno-octulosonic acid kinase: E2K93_06355.
D-Arabinose 5-phosphate => 3-Deoxy-D-manno-octulosonate 8-phosphate. 3-Deoxy-D-manno-octulosonate 8-phosphate + Orthophosphate <=> Phosphoenolpyruvate + D-Arabinose 5-phosphate + H2O (R03254, EC 2.5.1.55). Catalysed by 2-dehydro-3-deoxyphosphooctonate aldolase (KDO 8-P synthase): kdsA (E2K93_14735).
3-Deoxy-D-manno-octulosonate 8-phosphate => 3-Deoxy-D-manno-octulosonate. 3-Deoxy-D-manno-octulosonate 8-phosphate + H2O <=> 3-Deoxy-D-manno-octulosonate + Orthophosphate (R03350, EC 3.1.3.45). Catalysed by 3-deoxy-D-manno-octulosonate 8-phosphate phosphatase (KDO 8-P phosphatase): kdsC (E2K93_10460).
3-Deoxy-D-manno-octulosonate => CMP-3-deoxy-D-manno-octulosonate. CTP + 3-Deoxy-D-manno-octulosonate <=> Diphosphate + CMP-3-deoxy-D-manno-octulosonate (R03351, EC 2.7.7.38). Catalysed by 3-deoxy-manno-octulosonate cytidylyltransferase (CMP-KDO synthetase): kdsB (E2K93_01690).
D-glycero-beta-D-manno-Heptose 7-phosphate => D-glycero-beta-D-manno-Heptose 1,7-bisphosphate. ATP + D-glycero-beta-D-manno-Heptose 7-phosphate <=> ADP + D-glycero-beta-D-manno-Heptose 1,7-bisphosphate (R05646, EC 2.7.1.167). Catalysed by D-beta-D-heptose 7-phosphate kinase / D-beta-D-heptose 1-phosphate adenosyltransferase: hldE (E2K93_04535).
D-glycero-beta-D-manno-Heptose 1,7-bisphosphate => D-glycero-beta-D-manno-Heptose 1-phosphate. D-glycero-beta-D-manno-Heptose 1,7-bisphosphate + H2O <=> D-glycero-beta-D-manno-Heptose 1-phosphate + Orthophosphate (R05647, EC 3.1.3.82). Catalysed by D-glycero-D-manno-heptose 1,7-bisphosphate phosphatase: gmhB (E2K93_14225).
D-glycero-beta-D-manno-Heptose 1-phosphate => ADP-D-glycero-beta-D-manno-heptose. ATP + D-glycero-beta-D-manno-Heptose 1-phosphate <=> Diphosphate + ADP-D-glycero-beta-D-manno-heptose (R05644, EC 2.7.7.70). Catalysed by D-beta-D-heptose 7-phosphate kinase / D-beta-D-heptose 1-phosphate adenosyltransferase: hldE.
D-glycero-alpha-D-manno-Heptose 1,7-bisphosphate => D-glycero-alpha-D-manno-Heptose 1-phosphate. D-glycero-alpha-D-manno-Heptose 1,7-bisphosphate + H2O <=> D-glycero-alpha-D-manno-Heptose 1-phosphate + Orthophosphate (R09771, EC 3.1.3.83). Catalysed by D-glycero-D-manno-heptose 1,7-bisphosphate phosphatase: gmhB.
Octadecanoyl-[acyl-carrier protein] + H. pylori KDO2-lipid IVA <=> Stearoyl-KDO2-lipid IVA + Acyl-carrier protein (R12193, EC 2.3.1.-). Catalysed by Kdo2-lipid IVA lauroyltransferase/acyltransferase: lpxL.
D-Arabinose 5-phosphate <=> D-Ribulose 5-phosphate (R01530, EC 5.3.1.13). Catalysed by arabinose-5-phosphate isomerase: E2K93_10465.
3-Deoxy-D-manno-octulosonyl-lipid IV(A) + CMP-3-deoxy-D-manno-octulosonate <=> Di[3-deoxy-D-manno-octulosonyl]-lipid IV(A) + CMP (R06285, EC 2.4.99.13). Catalysed by 3-deoxy-D-manno-octulosonic-acid transferase: E2K93_06380.

This pathway is Lipopolysaccharide biosynthesis - Thalassotalea sp. HSM 43.
KEGG pathway tht00540
Class: Metabolism > Glycan biosynthesis and metabolism
